Coenzyme metabolism > chlorophyll metabolism > chlorophyll catabolism > PAO-phyllobilin pathway > magnesium dechelatase (SGR)
Lotus japonicus, MapMan bin assignment (PLAZA 5.0)

Identifier: 7.13.2.5.1
Parent bin: Coenzyme metabolism > chlorophyll metabolism > chlorophyll catabolism > PAO-phyllobilin pathway

Genes assigned to this bin (3):
- Lj1g0020837
- Lj2g0002165
- Lj4g0010692
